Organism: Brassica oleracea
Source: MapMan bin assignment (PLAZA 5.0)

Genes assigned to this bin (1):
- BolC2t09743H

MapMan bin: DNA damage response > base excision repair (BER) > DNA repair protein (XRCC1)
Identifier: 14.5.7
Parent bin: DNA damage response > base excision repair (BER)
